Aliivibrio_sp__A11_bc57__testmultiplegenomes_RAST_fbamodel_SEED_model (TheMEMOLab/SalmonMicrobialGenomeAtlas_SMGA): Exchange and demand reactions
Organism: Aliivibrio sp.
130 reactions.

Boundary reactions, extracellular_0, both ways: H+; Adenosine; Fumarate; Ornithine; Succinate; L-methionine R-oxide; Pb; Deoxyuridine; PPi; Putrescine; Salicin; L-Proline; Na+; Cd2+; Cbl; L-Lysine; Cadaverine; Inosine; GLUM; D-Fructose; Glycerol-3-phosphate; L-Glutamate; Cytidine; Ca2+; Cu2+; Thymidine; D-Mannitol; Cys-Gly; NH3; L-Arginine; Ni2+; Maltose; K+; Nicotinamide ribonucleotide; Glycerol; Phosphate; D-glucose-6-phosphate; L-Methionine; Deoxyadenosine; Zn2+; Uridine; Palmitate; L-Histidine; Deoxycytidine; Sucrose; Melibiose; Dulcose; Spermidine; L-Serine; Carnitine; Acetate; D-Methionine; L-Aspartate; N-Acetyl-D-glucosamine; L-Alanine; Gly-Cys; Ursin; Deoxyguanosine; XAN; Phenylpropanoate; Deoxyinosine; Amylotriose; Sorbitol; Heme; D-Alanine; Cytosine; Mg; D-Mannose; Fe2+; BET; Formate; Sulfate; fe3; Myristic acid; Phosphonate; L-Methionine S-oxide; Hg2+; D-Glucose; TRHL; D-Ribose; HYXN; Maltohexaose; L-Tyrosine; O2; Vitamin B12; Choline; Uracil; ocdca; Methanol; Thiamin; L-Malate; L-Fucose 1-phosphate; D-mannose-6-phosphate; tungstate; Ciliatine; Chitobiose; Calomide; Ala-Ala; N-Acetylmuramate; Cl-; Oxalate; Enterobactin; Fe-enterochlin; CO2; Methane; H2; H2O; S-Adenosyl-L-methionine; L-Cysteine; L-Valine; L-Glutamine; L-Leucine; Riboflavin; L-Phenylalanine; Folate; Pyridoxal; L-Asparagine; BIOT; L-Threonine; PAN; L-Isoleucine; Niacin; L-Tryptophan; Glycine; Ethanol; Mn2+; Co2+.
Boundary reactions, cytosol_0, both ways: 4-5-dihydroxy-2-3-pentanedione; S-Adenosyl-4-methylthio-2-oxobutanoate; Biomass.